Organism: Bdellovibrio bacteriovorus HD100, genome GCF_000196175.1 (Bdellovibrionota); 1 of 11 orthologous groups of one pathway present.

- ThiL, Thiamine monophosphate kinase (COG0611; EC 2.7.4.16): BD_RS04645 (WP_011163544.1, 318 aa)
Not found in this genome: ThiC (COG0422), ThiD (COG0351), ThiS (COG2104), ThiE (COG0352), ThiI (COG0301), ThiG (COG2022), ThiH (COG1060), ThiM (COG2145), ThiN (COG1564), ThiR (COG1992)

Pathway or system: Thiamine biosynthesis.
